FLA8
Organism: Arabidopsis thaliana
Protein name: Fasciclin-like arabinogalactan protein 8

Ligands in cell-cell communication lists:
BGAL8 (Beta-galactosidase 8): listed by PlantPhoneDB; from STRING